A KEGG organism pathway
Organism: Chroococcidiopsis thermalis (Prokaryotes > Bacteria > Cyanobacteriota > Chroococcidiopsis)
The steps and any description are KEGG's general ones. This genome's genes are matched to them by orthology.

Reaction sequence 1:
1. L-Serine <=> O-Acetyl-L-serine. L-Serine + Acetyl-CoA <=> O-Acetyl-L-serine + CoA (R00586, EC 2.3.1.30). Catalysed by serine O-acetyltransferase: Chro_3655, Chro_4492, Chro_4590.
2. O-Acetyl-L-serine + Hydrogen sulfide => L-Cysteine. O-Acetyl-L-serine + Hydrogen sulfide <=> L-Cysteine + Acetate (R00897, EC 2.5.1.47). Catalysed by cysteine synthase: Chro_4093, Chro_5595.

Reaction sequence 2 (genes listed for only part of it):
1. L-Methionine => S-Adenosyl-L-methionine. Orthophosphate + Diphosphate + S-Adenosyl-L-methionine <=> ATP + L-Methionine + H2O (R00177, EC 2.5.1.6). Catalysed by S-adenosylmethionine synthetase: Chro_2471, Chro_5498.
2. S-Adenosyl-L-methionine => S-Adenosylmethioninamine. S-Adenosyl-L-methionine + H+ <=> S-Adenosylmethioninamine + CO2 (R00178, EC 4.1.1.50). Catalysed by S-adenosylmethionine decarboxylase: Chro_4350.
3. S-Adenosylmethioninamine => 5'-Methylthioadenosine. S-Adenosylmethioninamine + Putrescine <=> 5'-Methylthioadenosine + Spermidine (R01920, EC 2.5.1.16). Catalysed by spermidine synthase: Chro_4349.
4. 5'-Methylthioadenosine => 5-Methylthio-D-ribose. 5'-Methylthioadenosine + H2O <=> Adenine + 5-Methylthio-D-ribose (R01401, EC 3.2.2.9). Catalysed by adenosylhomocysteine nucleosidase: Chro_3564.
5. 5-Methylthio-D-ribose => S-Methyl-5-thio-D-ribose 1-phosphate. Reaction R04143. No gene is listed for this step.
  Alternative to steps 4-5: 5'-Methylthioadenosine => S-Methyl-5-thio-D-ribose 1-phosphate. 5'-Methylthioadenosine + Orthophosphate <=> Adenine + S-Methyl-5-thio-D-ribose 1-phosphate (R01402, EC 2.4.2.28). Catalysed by 5'-methylthioadenosine phosphorylase: Chro_4514; purine-nucleoside/S-methyl-5'-thioadenosine phosphorylase / adenosine deaminase: Chro_0982.
6. S-Methyl-5-thio-D-ribose 1-phosphate <=> S-Methyl-5-thio-D-ribulose 1-phosphate (R04420, EC 5.3.1.23). Catalysed by methylthioribose-1-phosphate isomerase: Chro_4164.
7. S-Methyl-5-thio-D-ribulose 1-phosphate => 2,3-Diketo-5-methylthiopentyl-1-phosphate. S-Methyl-5-thio-D-ribulose 1-phosphate <=> 2,3-Diketo-5-methylthiopentyl-1-phosphate + H2O (R07392, EC 4.2.1.109). Catalysed by methylthioribulose-1-phosphate dehydratase: Chro_2928.
8. 2,3-Diketo-5-methylthiopentyl-1-phosphate => 2-Hydroxy-3-keto-5-methylthiopentenyl-1-phosphate. Reaction R07393. No gene is listed for this step.
9. 2-Hydroxy-3-keto-5-methylthiopentenyl-1-phosphate => 1,2-Dihydroxy-5-(methylthio)pent-1-en-3-one. Reaction R07394. No gene is listed for this step.
  Alternative to steps 8-9: 2,3-Diketo-5-methylthiopentyl-1-phosphate => 1,2-Dihydroxy-5-(methylthio)pent-1-en-3-one. 2,3-Diketo-5-methylthiopentyl-1-phosphate + H2O <=> 1,2-Dihydroxy-5-(methylthio)pent-1-en-3-one + Orthophosphate (R07395, EC 3.1.3.77). Catalysed by enolase-phosphatase E1: Chro_0354.
10. 1,2-Dihydroxy-5-(methylthio)pent-1-en-3-one => 4-Methylthio-2-oxobutanoic acid. 1,2-Dihydroxy-5-(methylthio)pent-1-en-3-one + Oxygen <=> 4-Methylthio-2-oxobutanoic acid + Formate (R07364, EC 1.13.11.54). Catalysed by 1,2-dihydroxy-3-keto-5-methylthiopentene dioxygenase: Chro_2929.
11. 4-Methylthio-2-oxobutanoic acid => L-Methionine. Reaction R07396 or R12507. No gene is listed for this step.

Reaction sequence 3 (genes listed for only part of it):
1. L-Aspartate => 4-Phospho-L-aspartate. ATP + L-Aspartate <=> ADP + 4-Phospho-L-aspartate (R00480, EC 2.7.2.4). Catalysed by aspartate kinase: Chro_5380.
2. 4-Phospho-L-aspartate => L-Aspartate 4-semialdehyde. L-Aspartate 4-semialdehyde + Orthophosphate + NADP+ <=> 4-Phospho-L-aspartate + NADPH + H+ (R02291, EC 1.2.1.11). Catalysed by aspartate-semialdehyde dehydrogenase: Chro_1801.
3. L-Aspartate 4-semialdehyde <=> L-Homoserine. L-Homoserine + NAD+ <=> L-Aspartate 4-semialdehyde + NADH + H+ (R01773, EC 1.1.1.3). Catalysed by homoserine dehydrogenase: Chro_0974. Alternatively: L-Homoserine + NADP+ <=> L-Aspartate 4-semialdehyde + NADPH + H+ (R01775, EC 1.1.1.3). Catalysed by homoserine dehydrogenase: Chro_0974.
4. L-Homoserine <=> O-Succinyl-L-homoserine. Succinyl-CoA + L-Homoserine <=> CoA + O-Succinyl-L-homoserine (R01777, EC 2.3.1.46). Catalysed by homoserine O-acetyltransferase/O-succinyltransferase: Chro_1119.
5. O-Succinyl-L-homoserine => L-Cystathionine. Reaction R03260. No gene is listed for this step.
6. From the product of step 3: L-Homoserine => O-Phospho-L-homoserine. ATP + L-Homoserine <=> ADP + O-Phospho-L-homoserine (R01771, EC 2.7.1.39). Catalysed by homoserine kinase: Chro_2233.
7. O-Phospho-L-homoserine => L-Cystathionine. Reaction R13363. No gene is listed for this step.
8. L-Cystathionine => L-Homocysteine. Reaction R01286. No gene is listed for this step.
9. L-Homocysteine => L-Methionine. 5-Methyltetrahydrofolate + L-Homocysteine <=> Tetrahydrofolate + L-Methionine (R00946, EC 2.1.1.13). Catalysed by 5-methyltetrahydrofolate--homocysteine methyltransferase: Chro_2226.

Reaction sequence 4 (genes listed for only part of it):
1. L-Methionine => S-Adenosyl-L-methionine. Reaction R00177 (Chro_2471, Chro_5498), as in step 1 of reaction sequence 2.
2. S-Adenosyl-L-methionine => S-Adenosyl-L-homocysteine. S-Adenosyl-L-methionine + DNA cytosine <=> S-Adenosyl-L-homocysteine + 5-Methylcytosine in DNA (R04858, EC 2.1.1.37). Catalysed by DNA (cytosine-5)-methyltransferase 1: Chro_0155, Chro_0462, Chro_5416.
3. S-Adenosyl-L-homocysteine => L-Homocysteine. S-Adenosyl-L-homocysteine + H2O <=> Adenosine + L-Homocysteine (R00192, EC 3.13.2.1). Catalysed by adenosylhomocysteinase: Chro_2622.
4. L-Serine + L-Homocysteine => L-Cystathionine. Reaction R01290. No gene is listed for this step.

Further reactions:
  S-Adenosyl-L-homocysteine => S-Ribosyl-L-homocysteine. S-Adenosyl-L-homocysteine + H2O <=> S-Ribosyl-L-homocysteine + Adenine (R00194, EC 3.2.2.9). Catalysed by adenosylhomocysteine nucleosidase: Chro_3564.
  1,2-Dihydroxy-5-(methylthio)pent-1-en-3-one => 3-(Methylthio)propanoate. 1,2-Dihydroxy-5-(methylthio)pent-1-en-3-one + Oxygen <=> 3-(Methylthio)propanoate + Formate + CO (R07363, EC 1.13.11.53). Catalysed by 1,2-dihydroxy-3-keto-5-methylthiopentene dioxygenase: Chro_2929.
  L-Aspartate 4-semialdehyde => L-Homocysteine. Hydrogen sulfide + L-Aspartate 4-semialdehyde + 2 Reduced ferredoxin + 2 H+ <=> L-Homocysteine + H2O + 2 Oxidized ferredoxin (R12505, EC 2.8.1.16). Catalysed by L-aspartate semialdehyde sulfurtransferase: Chro_2043; L-aspartate semialdehyde sulfurtransferase ferredoxin: Chro_4107.
  L-Homoserine => O-Acetyl-L-homoserine. Acetyl-CoA + L-Homoserine <=> CoA + O-Acetyl-L-homoserine (R01776, EC 2.3.1.31). Catalysed by homoserine O-acetyltransferase/O-succinyltransferase: Chro_1119.
  2-Oxobutanoate <=> (S)-2-Aminobutanoate. (S)-2-Aminobutanoate + 2-Oxoglutarate <=> 2-Oxobutanoate + L-Glutamate (R10991, EC 2.6.1.42). Catalysed by branched-chain amino acid aminotransferase: Chro_0093.
  3-Sulfino-L-alanine => 3-Sulfinylpyruvate. 3-Sulfino-L-alanine + 2-Oxoglutarate <=> 3-Sulfinylpyruvate + L-Glutamate (R02619, EC 2.6.1.1). Catalysed by aspartate aminotransferase: Chro_5233.
  Mercaptopyruvate => Pyruvate. Mercaptopyruvate + Thioredoxin <=> Hydrogen sulfide + Pyruvate + Thioredoxin disulfide (R03105, EC 2.8.1.2). Catalysed by thiosulfate/3-mercaptopyruvate sulfurtransferase: Chro_2597, Chro_3998.
  L-Cysteine <=> Mercaptopyruvate. L-Cysteine + 2-Oxoglutarate <=> Mercaptopyruvate + Glutamate (R00896, EC 2.6.1.1). Catalysed by aspartate aminotransferase: Chro_5233.
  L-Cysteate <=> 3-Sulfopyruvate. L-Cysteate + 2-Oxoglutarate <=> 3-Sulfopyruvate + L-Glutamate (R02433, EC 2.6.1.1). Catalysed by aspartate aminotransferase: Chro_5233.
  3-Phosphonooxypyruvate <=> 3-Phospho-D-glycerate. 3-Phospho-D-glycerate + NAD+ <=> 3-Phosphonooxypyruvate + NADH + H+ (R01513, EC 1.1.1.95). Catalysed by D-3-phosphoglycerate dehydrogenase / 2-oxoglutarate reductase: Chro_0819.
  O-Phospho-L-serine => L-Cysteine. O-Phospho-L-serine + Hydrogen sulfide <=> L-Cysteine + Orthophosphate (R07274, EC 2.5.1.47). Catalysed by cysteine synthase: Chro_4093, Chro_5595.
  L-Methionine S-oxide => L-Methionine. L-Methionine + Thioredoxin disulfide + H2O <=> L-Methionine S-oxide + Thioredoxin (R02025, EC 1.8.4.14). Catalysed by L-methionine (R)-S-oxide reductase: Chro_3056.

Compounds on the reference map, across all species:
S-Adenosyl-L-methionine; S-Adenosyl-L-homocysteine; Pyruvate; L-Alanine; L-Aspartate; Glutathione; Sulfate; L-Serine; L-Methionine; Sulfite; L-Cysteine; 2-Oxobutanoate; L-Homocysteine; 5'-Methylthioadenosine; 3-Phospho-D-glycerate; L-Homoserine; Hydrogen sulfide; Methanethiol; L-Aspartate 4-semialdehyde; L-Cystine; L-Cysteate; 3-Sulfino-L-alanine; D-Cysteine; Mercaptopyruvate; O-Acetyl-L-serine; O-Phospho-L-serine; O-Acetyl-L-homoserine; O-Phospho-L-homoserine; O-Succinyl-L-homoserine; S-Adenosylmethioninamine; 4-Methylthio-2-oxobutanoic acid; 1-Aminocyclopropane-1-carboxylate; L-Homocystine; Thiocysteine; Dehydroalanine; L-Cystathionine; (S)-2-Aminobutanoate; L-Methionine S-oxide; 4-Phospho-L-aspartate; 5-Methylthio-D-ribose; N-Formylmethionine; 3-Phosphonooxypyruvate; S-Inosyl-L-homocysteine; S-Ribosyl-L-homocysteine; S-Methyl-5-thio-D-ribose 1-phosphate; S-Methyl-5-thio-D-ribulose 1-phosphate; Nicotianamine; Aminoacyl-L-methionine; S-Glutathionyl-L-cysteine; 3-Sulfinylpyruvate; 3-Sulfopyruvate; 3-Mercaptolactate; S-Sulfo-L-cysteine; Ethylene; 3-(Methylthio)propanoate; Sulfur dioxide; 1-Deoxy-D-xylulose 5-phosphate; HSO3-; (S)-3-Sulfolactate; (2R)-3-Sulfolactate; 1,2-Dihydroxy-5-(methylthio)pent-1-en-3-one; 2,3-Diketo-5-methylthiopentyl-1-phosphate; 2-Hydroxy-3-keto-5-methylthiopentenyl-1-phosphate; N-Acyl-L-homoserine lactone; 5'-S-Methyl-5'-thioinosine; gamma-L-Glutamyl-L-2-aminobutyrate; Ophthalmate; S-Methyl-1-thio-D-xylulose 5-phosphate

The pathway described above: Cysteine and methionine metabolism - Chroococcidiopsis thermalis
KEGG pathway cthe00270
Class: Metabolism > Amino acid metabolism

Cysteine and methionine are sulfur-containing amino acids. Cysteine is synthesized from serine through different pathways in different organism groups. In bacteria and plants, cysteine is converted from serine (via acetylserine) by transfer of hydrogen sulfide. In animals, methionine-derived homocysteine is used as sulfur source and its condensation product with serine (cystathionine) is converted to cysteine. Cysteine is metabolized to pyruvate in multiple routes. Methionine is an essential amino acid, which animals cannot synthesize. In bacteria and plants, methionine is synthesized from aspartate. S-Adenosylmethionine (SAM), synthesized from methionine and ATP, is a methyl group donor in many important transfer reactions including DNA methylation for regulation of gene expression. SAM may also be used to regenerate methionine in the methionine salvage pathway.

Modules complete in this genome:
  Cysteine biosynthesis, serine => cysteine (M00021)

Related pathways:
  Glycolysis / Gluconeogenesis; Alanine, aspartate and glutamate metabolism; Glycine, serine and threonine metabolism; Valine, leucine and isoleucine biosynthesis; Taurine and hypotaurine metabolism; Glutathione metabolism; Pyruvate metabolism; Propanoate metabolism; Pantothenate and CoA biosynthesis; Terpenoid backbone biosynthesis; Sulfur metabolism
